Aeromonas_bestiarum_S12_bc12_testmultiplegenomes (TheMEMOLab/SalmonMicrobialGenomeAtlas_SMGA): Terpenoid backbone biosynthesis
Organism: Aeromonas bestiarum
10 reactions and 7 genes.
The model file names no subsystems; reactions are grouped by the subsystem or pathway that their identifiers have in BiGG, VMH, KEGG or MetaCyc, so a group may be only a fragment of its pathway.

1. CTP 2 C Methyl D erythritol 4 phosphate cytidylyltransferase (R_rxn03907), EC 2.7.7.60
   CTP + 2-C-methyl-D-erythritol 4-phosphate => Diphosphate + 4-(cytidine 5'-diphospho)-2-C-methyl-D-erythritol  (cytosol)
   Genes: Aeromonas_bestiarum_S12_bc12__testmultiplegenomes.RAST.CDS.3638

2. ATP 4 Cytidine 5 diphospho 2 C methyl D erythritol 2 phosphotransferase (R_rxn03908), EC 2.7.1.148
   ATP + 4-(cytidine 5'-diphospho)-2-C-methyl-D-erythritol => H+ + ADP + 2-phospho-4-(cytidine 5'-diphospho)-2-C-methyl-D-erythritol  (cytosol)
   Genes: Aeromonas_bestiarum_S12_bc12__testmultiplegenomes.RAST.CDS.1101

3. 2 Phospho 4 cytidine 5 diphospho 2 C methyl D erythritol CMP lyase cyclizing (R_rxn03910), EC 4.6.1.12
   2-phospho-4-(cytidine 5'-diphospho)-2-C-methyl-D-erythritol <=> CMP + 2-C-methyl-D-erythritol 2,4-cyclodiphosphate  (cytosol)
   Genes: Aeromonas_bestiarum_S12_bc12__testmultiplegenomes.RAST.CDS.3637

4. 1 Deoxy D xylulose 5 phosphate isomeroreductase (R_rxn03958), EC 1.1.1.267
   NADP+ + 2-C-methyl-D-erythritol 4-phosphate <=> H+ + NADPH + 1-deoxy-D-xylulose 5-phosphate  (cytosol)
   Genes: Aeromonas_bestiarum_S12_bc12__testmultiplegenomes.RAST.CDS.3233

5. isopentenyl diphosphate NADP plus oxidoreductase (R_rxn04113), EC 1.17.1.2
   H+ + NADPH + 1-hydroxy-2-methyl-2-(E)-butenyl 4-diphosphate => H2O + NADP+ + Isopentenyl diphosphate  (cytosol)
   Genes: Aeromonas_bestiarum_S12_bc12__testmultiplegenomes.RAST.CDS.3781

6. GPPSYN RXN (R_rxn01213), EC 2.5.1.1
   Isopentenyl diphosphate + Dimethylallyl diphosphate => H+ + Diphosphate + Geranyl diphosphate  (cytosol)
   Genes: unknown gene

7. Geranyl diphosphate isopentenyl diphosphate geranyltrans transferase (R_rxn01466), EC 2.5.1.10
   Isopentenyl diphosphate + Geranyl diphosphate => H+ + Diphosphate + Farnesyl diphosphate  (cytosol)
   Genes: Aeromonas_bestiarum_S12_bc12__testmultiplegenomes.RAST.CDS.947

8. 2E 6E farnesyl diphosphate isopentenyl diphosphate farnesyltranstransferase adding 5 isopentenyl units (R_rxn09037), EC 2.5.1.90
   5 Isopentenyl diphosphate + Farnesyl diphosphate => 5 H+ + 5 Diphosphate + All-trans-Octaprenyl diphosphate  (cytosol)
   Genes: Aeromonas_bestiarum_S12_bc12__testmultiplegenomes.RAST.CDS.3532

9. 2E 6E farnesyl diphosphate isopentenyl diphosphate cistransferase adding 8 isopentenyl units (R_rxn04308), EC 2.5.1.31
   7 Isopentenyl diphosphate + Trans,trans,cis-Geranylgeranyl diphosphate => 7 H+ + 7 Diphosphate + Undecaprenyl diphosphate  (cytosol)
   Genes: unknown gene

10. R08210 (R_rxn08352), EC 1.17.1.2
   H+ + NADH + 1-hydroxy-2-methyl-2-(E)-butenyl 4-diphosphate => H2O + NAD+ + Dimethylallyl diphosphate  (cytosol)
   Genes: Aeromonas_bestiarum_S12_bc12__testmultiplegenomes.RAST.CDS.3781